MapMan bin: Cell cycle organisation > mitosis and meiosis > metaphase to anaphase transition > Anaphase-Promoting Complex/Cyclosome (APC/C)-dependent ubiquitination > APC/C E3 ubiquitin protein ligase complex > platform subcomplex
Species: Cucumis sativus L.
Database: MapMan bin assignment (PLAZA 5.0)
Identifier: 13.3.3.1.1.1
Parent bin: Cell cycle organisation > mitosis and meiosis > metaphase to anaphase transition > Anaphase-Promoting Complex/Cyclosome (APC/C)-dependent ubiquitination > APC/C E3 ubiquitin protein ligase complex
Child terms with annotated genes: Cell cycle organisation > mitosis and meiosis > metaphase to anaphase transition > Anaphase-Promoting Complex/Cyclosome (APC/C)-dependent ubiquitination > APC/C E3 ubiquitin protein ligase complex > platform subcomplex > component APC1 (1); Cell cycle organisation > mitosis and meiosis > metaphase to anaphase transition > Anaphase-Promoting Complex/Cyclosome (APC/C)-dependent ubiquitination > APC/C E3 ubiquitin protein ligase complex > platform subcomplex > component APC4 (1); Cell cycle organisation > mitosis and meiosis > metaphase to anaphase transition > Anaphase-Promoting Complex/Cyclosome (APC/C)-dependent ubiquitination > APC/C E3 ubiquitin protein ligase complex > platform subcomplex > component APC5 (1)

Cell cycle organisation > mitosis and meiosis > metaphase to anaphase transition > Anaphase-Promoting Complex/Cyclosome (APC/C)-dependent ubiquitination > APC/C E3 ubiquitin protein ligase complex > platform subcomplex > component APC1 (1):
- CsaV3_5G010260

Cell cycle organisation > mitosis and meiosis > metaphase to anaphase transition > Anaphase-Promoting Complex/Cyclosome (APC/C)-dependent ubiquitination > APC/C E3 ubiquitin protein ligase complex > platform subcomplex > component APC4 (1):
CsaV3_1G030810

Cell cycle organisation > mitosis and meiosis > metaphase to anaphase transition > Anaphase-Promoting Complex/Cyclosome (APC/C)-dependent ubiquitination > APC/C E3 ubiquitin protein ligase complex > platform subcomplex > component APC5 (1):
- CsaV3_4G007910
